Porphyrin metabolism - Sphingobacterium paramultivorum
KEGG pathway spay00860
Organism: Sphingobacterium paramultivorum (Prokaryotes > Bacteria > Bacteroidota > Sphingobacterium)
Projected from a reference pathway through KEGG orthologs, so not all of it need apply to this organism.
Only part of this genome's gene assignments is listed here.
Class: Metabolism > Metabolism of cofactors and vitamins

[Reactions]
  L-Glutamyl-tRNA(Glu) => (S)-4-Amino-5-oxopentanoate. L-Glutamyl-tRNA(Glu) + NADPH + H+ <=> (S)-4-Amino-5-oxopentanoate + tRNA(Glu) + NADP+ (R04109, EC 1.2.1.70). Catalysed by glutamyl-tRNA reductase: hemA (HS960_17925).
